# Cationic antimicrobial peptide (CAMP) resistance - Amycolatopsis japonica
KEGG pathway aja01503
Organism: Amycolatopsis japonica (Prokaryotes > Bacteria > Actinomycetota > Amycolatopsis)
The steps and any description are KEGG's general ones. This genome's genes are matched to them by orthology.
Class: Human Diseases > Drug resistance: antimicrobial

Interactions and regulation (reference wiring, genes placed by orthology):
  Key: -> activation, -| inhibition, => induced expression, =| repressed expression, --- binding, -+- dissociation, ..> indirect effect, -/- lost interaction, ... state change.
  lpxA -> KDO2-lipid A

Genes:
  AJAP_40075: N-acetylmuramoyl-L-alanine amidase [K01448; EC 3.5.1.28]
  AJAP_42260: Hypothetical protein [K01448; EC 3.5.1.28]
  AJAP_34315: Conserved putative membrane protein [K04771; EC 3.4.21.107]
  ppiA (AJAP_00145): Putative peptidyl-prolyl cis-trans isomerase [K03767; EC 5.2.1.8]
  lpxA (AJAP_01120): UDP-N-acetylglucosamine acyltransferase [K00677; EC 2.3.1.129]
